Lipopolysaccharide biosynthesis in Luteimonas salinisoli

Class: Bacterial outer membrane biogenesis. Proteins placed by automatic annotation (unreviewed entries).

Member: 3-deoxy-8-phosphooctulonate synthase (EC 2.5.1.55). Genes: kdsA (H0E84_00685, A0A853J760)
  D-arabinose 5-phosphate + phosphoenolpyruvate + H2O = 3-deoxy-alpha-D-manno-2-octulosonate-8-phosphate + phosphate [RHEA:14053]
Member: Kdo2-lipid IVA acyltransferase (EC 2.3.1.241). Genes: lpxL (H0E84_11255, A0A853JED0)
  an alpha-Kdo-(2->4)-alpha-Kdo-(2->6)-lipid IVA + a fatty acyl-[ACP] = an alpha-Kdo-(2->4)-alpha-Kdo-(2->6)-(acyl)-lipid IVA + holo-[ACP] [RHEA:69396]
